# Acarbose and validamycin biosynthesis - Jannaschia ovalis
KEGG pathway jov00525
Organism: Jannaschia ovalis (Prokaryotes > Bacteria > Alphaproteobacteria > Jannaschia)
The steps and any description are KEGG's general ones. This genome's genes are matched to them by orthology.
Only part of this genome's gene assignments is listed here.
Class: Metabolism > Biosynthesis of other secondary metabolites

## Reactions
* D-Glucose 1-phosphate => dTDP-glucose. dTTP + D-Glucose 1-phosphate <=> Diphosphate + dTDP-glucose (R02328, EC 2.7.7.24). Catalysed by glucose-1-phosphate thymidylyltransferase: rfbA (P8627_09530).
* dTDP-glucose => dTDP-4-oxo-6-deoxy-D-glucose. dTDP-glucose <=> dTDP-4-oxo-6-deoxy-D-glucose + H2O (R06513, EC 4.2.1.46). Catalysed by dTDP-glucose 4,6-dehydratase: rfbB (P8627_09540).
